One subsystem of EMBL GEMs Bifidobacterium reuteri DSM 23975, a genome-scale metabolic model of Bifidobacterium reuteri DSM 23975: 23 reactions and 2 genes.
The model file names no subsystems; reactions are grouped by the subsystem or pathway that their identifiers have in BiGG, VMH, KEGG or MetaCyc, so a group may be only a fragment of its pathway.

- Adenine [extracellular space] <=> Adenine [periplasm]. Adenine transport via diffusion (extracellular to periplasm), no gene assigned.
- Cadmium [extracellular space] <=> Cadmium [periplasm]. Cadmium (Cd+2) transport via diffusion (extracellular to periplasm), no gene assigned.
- Chloride [extracellular space] <=> Chloride [periplasm]. Chloride (Cl-1) transport via diffusion (extracellular to periplasm), no gene assigned.
- Cu2+ [extracellular space] <=> Cu2+ [periplasm]. Copper (Cu+2) transport via diffusion (extracellular to periplasm), no gene assigned.
- L-Cysteine [extracellular space] <=> L-Cysteine [periplasm]. L-cysteine transport via diffusion (extracellular to periplasm), no gene assigned.
- D Arabinose [extracellular space] <=> D Arabinose [periplasm]. D-arabinose transport via diffusion (extracellular to periplasm), encoded by WP_044089717.1.
- Deoxyribose [extracellular space] <=> Deoxyribose [periplasm]. Deoxyribose transport via diffusion extracellular to periplasm, no gene assigned.
- H2O [extracellular space] <=> H2O [periplasm]. H2O transport via diffusion (extracellular to periplasm), spontaneous (no gene).
- Hydrogen sulfide [extracellular space] <=> Hydrogen sulfide [periplasm]. H2s transport via diffusion (extracellular to periplasm), no gene assigned.
- Potassium [extracellular space] <=> Potassium [periplasm]. Potassium transport via diffusion (extracellular to periplasm), no gene assigned.
- L-Lysine [extracellular space] <=> L-Lysine [periplasm]. L-lysine transport via diffusion (extracellular to periplasm), no gene assigned.
- S-Methyl-L-methionine [extracellular space] <=> S-Methyl-L-methionine [periplasm]. S-methyl-L-methionine transport via diffusion (extracellular to periplasm), no gene assigned.
- Ammonium [extracellular space] <=> Ammonium [periplasm]. Ammonia transport via diffusion (extracellular to periplasm), spontaneous (no gene).
- L-Phenylalanine [extracellular space] <=> L-Phenylalanine [periplasm]. L-phenylalanine transport via diffusion (extracellular to periplasm), no gene assigned.
- Propionate (n-C3:0) [extracellular space] <=> Propionate (n-C3:0) [periplasm]. Propionate transport via diffusion, no gene assigned.
- Raffinose [extracellular space] <=> Raffinose [periplasm]. Raffinose transport transport via diffusion extracellular to periplasm, encoded by WP_044089717.1.
- D-Ribose [extracellular space] <=> D-Ribose [periplasm]. Ribose transport via diffusion (extracellular to periplasm), no gene assigned.
- Sucrose [extracellular space] <=> Sucrose [periplasm]. Sucrose transport transport via diffusion (extracellular to periplasm), no gene assigned.
- Sucrose [periplasm] => Sucrose [cytosol]. Sucrose transport via permease, encoded by WP_044090349.1.
- Tetrathionate [extracellular space] <=> Tetrathionate [periplasm]. Tetrathionate transport via diffusion extracellular to periplasm, no gene assigned.
- L-Tryptophan [extracellular space] <=> L-Tryptophan [periplasm]. L-tryptophan transport via diffusion (extracellular to periplasm), no gene assigned.
- Uracil [extracellular space] <=> Uracil [periplasm]. Uracil transport via diffusion (extracellular to periplasm), no gene assigned.
- D-Xylose [extracellular space] <=> D-Xylose [periplasm]. D-xylose transport via diffusion (extracellular to periplasm), no gene assigned.

Subsystem: Transport, Outer Membrane Porin